Tp57577_TGAC_v2_gene37677 targets
Trifolium pratense, PlantRegMap

Method: promoter scan with the factor's binding motif, no further support

Genes with the motif in their promoter (382):
Tp57577_TGAC_v2_gene33607 Tp57577_TGAC_v2_gene24608 Tp57577_TGAC_v2_gene3419 Tp57577_TGAC_v2_gene18386 Tp57577_TGAC_v2_gene29150 Tp57577_TGAC_v2_gene30144 Tp57577_TGAC_v2_gene11888 Tp57577_TGAC_v2_gene2266 Tp57577_TGAC_v2_gene15167 Tp57577_TGAC_v2_gene36906 Tp57577_TGAC_v2_gene8684 Tp57577_TGAC_v2_gene3024 Tp57577_TGAC_v2_gene21875 Tp57577_TGAC_v2_gene10560 Tp57577_TGAC_v2_gene8666 Tp57577_TGAC_v2_gene14315 Tp57577_TGAC_v2_gene18180 Tp57577_TGAC_v2_gene13051 Tp57577_TGAC_v2_gene37787 Tp57577_TGAC_v2_gene21664 Tp57577_TGAC_v2_gene37849 Tp57577_TGAC_v2_gene16993 Tp57577_TGAC_v2_gene24740 Tp57577_TGAC_v2_gene37458 Tp57577_TGAC_v2_gene4346
Tp57577_TGAC_v2_gene36928 Tp57577_TGAC_v2_gene2793 Tp57577_TGAC_v2_gene7110 Tp57577_TGAC_v2_gene38294 Tp57577_TGAC_v2_gene17780 Tp57577_TGAC_v2_gene10493 Tp57577_TGAC_v2_gene35249 Tp57577_TGAC_v2_gene22613 Tp57577_TGAC_v2_gene24991 Tp57577_TGAC_v2_gene30657 Tp57577_TGAC_v2_gene7024 Tp57577_TGAC_v2_gene27252 Tp57577_TGAC_v2_gene26705 Tp57577_TGAC_v2_gene31752 Tp57577_TGAC_v2_gene15187 Tp57577_TGAC_v2_gene36800 Tp57577_TGAC_v2_gene38927 Tp57577_TGAC_v2_gene6985 Tp57577_TGAC_v2_gene5505 Tp57577_TGAC_v2_gene36364 Tp57577_TGAC_v2_gene35768 Tp57577_TGAC_v2_gene3518 Tp57577_TGAC_v2_gene35085 Tp57577_TGAC_v2_gene29395 Tp57577_TGAC_v2_gene4729
Tp57577_TGAC_v2_gene1252 Tp57577_TGAC_v2_gene1594 Tp57577_TGAC_v2_gene33025 Tp57577_TGAC_v2_gene29224 Tp57577_TGAC_v2_gene14226 Tp57577_TGAC_v2_gene32854 Tp57577_TGAC_v2_gene32053 Tp57577_TGAC_v2_gene10339 Tp57577_TGAC_v2_gene29128 Tp57577_TGAC_v2_gene22471 Tp57577_TGAC_v2_gene15594 Tp57577_TGAC_v2_gene11878 Tp57577_TGAC_v2_gene33792 Tp57577_TGAC_v2_gene19816 Tp57577_TGAC_v2_gene22873 Tp57577_TGAC_v2_gene11510 Tp57577_TGAC_v2_gene8853 Tp57577_TGAC_v2_gene33950 Tp57577_TGAC_v2_gene6398 Tp57577_TGAC_v2_gene32834 Tp57577_TGAC_v2_gene19078 Tp57577_TGAC_v2_gene38432 Tp57577_TGAC_v2_gene36656 Tp57577_TGAC_v2_gene4277 Tp57577_TGAC_v2_gene4360
Tp57577_TGAC_v2_gene29951 Tp57577_TGAC_v2_gene34727 Tp57577_TGAC_v2_gene3544 Tp57577_TGAC_v2_gene22663 Tp57577_TGAC_v2_gene31614 Tp57577_TGAC_v2_gene5129 Tp57577_TGAC_v2_gene38607 Tp57577_TGAC_v2_gene37213 Tp57577_TGAC_v2_gene22867 Tp57577_TGAC_v2_gene36838 Tp57577_TGAC_v2_gene2655 Tp57577_TGAC_v2_gene463 Tp57577_TGAC_v2_gene11639 Tp57577_TGAC_v2_gene11779 Tp57577_TGAC_v2_gene29946 Tp57577_TGAC_v2_gene392 Tp57577_TGAC_v2_gene30250 Tp57577_TGAC_v2_gene35411 Tp57577_TGAC_v2_gene8358 Tp57577_TGAC_v2_gene13182 Tp57577_TGAC_v2_gene24472 Tp57577_TGAC_v2_gene5687 Tp57577_TGAC_v2_gene11157 Tp57577_TGAC_v2_gene21459 Tp57577_TGAC_v2_gene11984
Tp57577_TGAC_v2_gene25613 Tp57577_TGAC_v2_gene22406 Tp57577_TGAC_v2_gene15180 Tp57577_TGAC_v2_gene23999 Tp57577_TGAC_v2_gene25498 Tp57577_TGAC_v2_gene2959 Tp57577_TGAC_v2_gene16634 Tp57577_TGAC_v2_gene23933 Tp57577_TGAC_v2_gene25762 Tp57577_TGAC_v2_gene5094 Tp57577_TGAC_v2_gene32866 Tp57577_TGAC_v2_gene35244 Tp57577_TGAC_v2_gene5569 Tp57577_TGAC_v2_gene35468 Tp57577_TGAC_v2_gene2751 Tp57577_TGAC_v2_gene22759 Tp57577_TGAC_v2_gene19670 Tp57577_TGAC_v2_gene16047 Tp57577_TGAC_v2_gene16286 Tp57577_TGAC_v2_gene35228 Tp57577_TGAC_v2_gene20194 Tp57577_TGAC_v2_gene30429 Tp57577_TGAC_v2_gene39148 Tp57577_TGAC_v2_gene10284 Tp57577_TGAC_v2_gene15606
Tp57577_TGAC_v2_gene16183 Tp57577_TGAC_v2_gene22172 Tp57577_TGAC_v2_gene8433 Tp57577_TGAC_v2_gene38737 Tp57577_TGAC_v2_gene9586 Tp57577_TGAC_v2_gene11365 Tp57577_TGAC_v2_gene18409 Tp57577_TGAC_v2_gene35954 Tp57577_TGAC_v2_gene13711 Tp57577_TGAC_v2_gene10892 Tp57577_TGAC_v2_gene27571 Tp57577_TGAC_v2_gene25314 Tp57577_TGAC_v2_gene8740 Tp57577_TGAC_v2_gene26540 Tp57577_TGAC_v2_gene33466 Tp57577_TGAC_v2_gene5654 Tp57577_TGAC_v2_gene15221 Tp57577_TGAC_v2_gene10670 Tp57577_TGAC_v2_gene31024 Tp57577_TGAC_v2_gene28085 Tp57577_TGAC_v2_gene12804 Tp57577_TGAC_v2_gene549 Tp57577_TGAC_v2_gene6865 Tp57577_TGAC_v2_gene38527 Tp57577_TGAC_v2_gene34860
Tp57577_TGAC_v2_gene31504 Tp57577_TGAC_v2_gene13887 Tp57577_TGAC_v2_gene33009 Tp57577_TGAC_v2_gene18310 Tp57577_TGAC_v2_gene23486 Tp57577_TGAC_v2_gene24070 Tp57577_TGAC_v2_gene16922 Tp57577_TGAC_v2_gene3456 Tp57577_TGAC_v2_gene2994 Tp57577_TGAC_v2_gene643 Tp57577_TGAC_v2_gene31170 Tp57577_TGAC_v2_gene38040 Tp57577_TGAC_v2_gene15926 Tp57577_TGAC_v2_gene27842 Tp57577_TGAC_v2_gene11919 Tp57577_TGAC_v2_gene27388 Tp57577_TGAC_v2_gene6696 Tp57577_TGAC_v2_gene19954 Tp57577_TGAC_v2_gene26413 Tp57577_TGAC_v2_gene37950 Tp57577_TGAC_v2_gene19362 Tp57577_TGAC_v2_gene38818 Tp57577_TGAC_v2_gene23873 Tp57577_TGAC_v2_gene29229 Tp57577_TGAC_v2_gene15531
Tp57577_TGAC_v2_gene33097 Tp57577_TGAC_v2_gene2467 Tp57577_TGAC_v2_gene38043 Tp57577_TGAC_v2_gene28755 Tp57577_TGAC_v2_gene5011 Tp57577_TGAC_v2_gene12808 Tp57577_TGAC_v2_gene23060 Tp57577_TGAC_v2_gene31927 Tp57577_TGAC_v2_gene26842 Tp57577_TGAC_v2_gene7631 Tp57577_TGAC_v2_gene24836 Tp57577_TGAC_v2_gene1070 Tp57577_TGAC_v2_gene28824 Tp57577_TGAC_v2_gene40285 Tp57577_TGAC_v2_gene33788 Tp57577_TGAC_v2_gene29815 Tp57577_TGAC_v2_gene5863 Tp57577_TGAC_v2_gene34389 Tp57577_TGAC_v2_gene26192 Tp57577_TGAC_v2_gene23712 Tp57577_TGAC_v2_gene27464 Tp57577_TGAC_v2_gene10209 Tp57577_TGAC_v2_gene26029 Tp57577_TGAC_v2_gene6285 Tp57577_TGAC_v2_gene6191
Tp57577_TGAC_v2_gene11318 Tp57577_TGAC_v2_gene14612 Tp57577_TGAC_v2_gene1681 Tp57577_TGAC_v2_gene28084 Tp57577_TGAC_v2_gene11940 Tp57577_TGAC_v2_gene19907 Tp57577_TGAC_v2_gene17887 Tp57577_TGAC_v2_gene24729 Tp57577_TGAC_v2_gene8040 Tp57577_TGAC_v2_gene12529 Tp57577_TGAC_v2_gene13487 Tp57577_TGAC_v2_gene33659 Tp57577_TGAC_v2_gene34170 Tp57577_TGAC_v2_gene26617 Tp57577_TGAC_v2_gene2010 Tp57577_TGAC_v2_gene20608 Tp57577_TGAC_v2_gene6183 Tp57577_TGAC_v2_gene40275 Tp57577_TGAC_v2_gene26194 Tp57577_TGAC_v2_gene8486 Tp57577_TGAC_v2_gene38100 Tp57577_TGAC_v2_gene35927 Tp57577_TGAC_v2_gene29818 Tp57577_TGAC_v2_gene11362 Tp57577_TGAC_v2_gene1773
Tp57577_TGAC_v2_gene5357 Tp57577_TGAC_v2_gene27196 Tp57577_TGAC_v2_gene22447 Tp57577_TGAC_v2_gene1260 Tp57577_TGAC_v2_gene19717 Tp57577_TGAC_v2_gene23509 Tp57577_TGAC_v2_gene14491 Tp57577_TGAC_v2_gene21794 Tp57577_TGAC_v2_gene5378 Tp57577_TGAC_v2_gene20659 Tp57577_TGAC_v2_gene34361 Tp57577_TGAC_v2_gene32380 Tp57577_TGAC_v2_gene2296 Tp57577_TGAC_v2_gene40639 Tp57577_TGAC_v2_gene9776 Tp57577_TGAC_v2_gene16757 Tp57577_TGAC_v2_gene3964 Tp57577_TGAC_v2_gene6253 Tp57577_TGAC_v2_gene40165 Tp57577_TGAC_v2_gene13660 Tp57577_TGAC_v2_gene775 Tp57577_TGAC_v2_gene37877 Tp57577_TGAC_v2_gene3795 Tp57577_TGAC_v2_gene7612 Tp57577_TGAC_v2_gene39587
Tp57577_TGAC_v2_gene31281 Tp57577_TGAC_v2_gene37342 Tp57577_TGAC_v2_gene22141 Tp57577_TGAC_v2_gene10029 Tp57577_TGAC_v2_gene38706 Tp57577_TGAC_v2_gene39663 Tp57577_TGAC_v2_gene10961 Tp57577_TGAC_v2_gene8706 Tp57577_TGAC_v2_gene1541 Tp57577_TGAC_v2_gene11513 Tp57577_TGAC_v2_gene12061 Tp57577_TGAC_v2_gene16087 Tp57577_TGAC_v2_gene23856 Tp57577_TGAC_v2_gene39210 Tp57577_TGAC_v2_gene9560 Tp57577_TGAC_v2_gene16541 Tp57577_TGAC_v2_gene28973 Tp57577_TGAC_v2_gene23513 Tp57577_TGAC_v2_gene36535 Tp57577_TGAC_v2_gene18878 Tp57577_TGAC_v2_gene32189 Tp57577_TGAC_v2_gene16036 Tp57577_TGAC_v2_gene29760 Tp57577_TGAC_v2_gene30619 Tp57577_TGAC_v2_gene1121
Tp57577_TGAC_v2_gene34959 Tp57577_TGAC_v2_gene1478 Tp57577_TGAC_v2_gene626 Tp57577_TGAC_v2_gene8140 Tp57577_TGAC_v2_gene5902 Tp57577_TGAC_v2_gene27493 Tp57577_TGAC_v2_gene9788 Tp57577_TGAC_v2_gene23321 Tp57577_TGAC_v2_gene22065 Tp57577_TGAC_v2_gene17793 Tp57577_TGAC_v2_gene36504 Tp57577_TGAC_v2_gene11960 Tp57577_TGAC_v2_gene23725 Tp57577_TGAC_v2_gene19142 Tp57577_TGAC_v2_gene35153 Tp57577_TGAC_v2_gene29440 Tp57577_TGAC_v2_gene31326 Tp57577_TGAC_v2_gene7930 Tp57577_TGAC_v2_gene20169 Tp57577_TGAC_v2_gene11462 Tp57577_TGAC_v2_gene5403 Tp57577_TGAC_v2_gene40439 Tp57577_TGAC_v2_gene37976 Tp57577_TGAC_v2_gene4032 Tp57577_TGAC_v2_gene3049
Tp57577_TGAC_v2_gene35943 Tp57577_TGAC_v2_gene35297 Tp57577_TGAC_v2_gene14213 Tp57577_TGAC_v2_gene29820 Tp57577_TGAC_v2_gene27507 Tp57577_TGAC_v2_gene30371 Tp57577_TGAC_v2_gene29215 Tp57577_TGAC_v2_gene18955 Tp57577_TGAC_v2_gene12595 Tp57577_TGAC_v2_gene23146 Tp57577_TGAC_v2_gene12024 Tp57577_TGAC_v2_gene10851 Tp57577_TGAC_v2_gene35904 Tp57577_TGAC_v2_gene3810 Tp57577_TGAC_v2_gene24050 Tp57577_TGAC_v2_gene12405 Tp57577_TGAC_v2_gene8018 Tp57577_TGAC_v2_gene35901 Tp57577_TGAC_v2_gene26646 Tp57577_TGAC_v2_gene39550 Tp57577_TGAC_v2_gene28623 Tp57577_TGAC_v2_gene27250 Tp57577_TGAC_v2_gene31256 Tp57577_TGAC_v2_gene7813 Tp57577_TGAC_v2_gene9461
Tp57577_TGAC_v2_gene7033 Tp57577_TGAC_v2_gene882 Tp57577_TGAC_v2_gene28956 Tp57577_TGAC_v2_gene33027 Tp57577_TGAC_v2_gene5978 Tp57577_TGAC_v2_gene37735 Tp57577_TGAC_v2_gene36780 Tp57577_TGAC_v2_gene3417 Tp57577_TGAC_v2_gene5655 Tp57577_TGAC_v2_gene1537 Tp57577_TGAC_v2_gene19417 Tp57577_TGAC_v2_gene38117 Tp57577_TGAC_v2_gene9762 Tp57577_TGAC_v2_gene39567 Tp57577_TGAC_v2_gene26702 Tp57577_TGAC_v2_gene21589 Tp57577_TGAC_v2_gene16038 Tp57577_TGAC_v2_gene10618 Tp57577_TGAC_v2_gene17263 Tp57577_TGAC_v2_gene20846 Tp57577_TGAC_v2_gene16845 Tp57577_TGAC_v2_gene12369 Tp57577_TGAC_v2_gene21332 Tp57577_TGAC_v2_gene8673 Tp57577_TGAC_v2_gene19088
Tp57577_TGAC_v2_gene12047 Tp57577_TGAC_v2_gene15491 Tp57577_TGAC_v2_gene36747 Tp57577_TGAC_v2_gene37256 Tp57577_TGAC_v2_gene8161 Tp57577_TGAC_v2_gene34360 Tp57577_TGAC_v2_gene15308 Tp57577_TGAC_v2_gene23795 Tp57577_TGAC_v2_gene33340 Tp57577_TGAC_v2_gene25460 Tp57577_TGAC_v2_gene15224 Tp57577_TGAC_v2_gene22521 Tp57577_TGAC_v2_gene24140 Tp57577_TGAC_v2_gene22670 Tp57577_TGAC_v2_gene18977 Tp57577_TGAC_v2_gene17399 Tp57577_TGAC_v2_gene30079 Tp57577_TGAC_v2_gene21561 Tp57577_TGAC_v2_gene32133 Tp57577_TGAC_v2_gene24145 Tp57577_TGAC_v2_gene31259 Tp57577_TGAC_v2_gene17265 Tp57577_TGAC_v2_gene8431 Tp57577_TGAC_v2_gene26552 Tp57577_TGAC_v2_gene32792
Tp57577_TGAC_v2_gene35709 Tp57577_TGAC_v2_gene8846 Tp57577_TGAC_v2_gene2311 Tp57577_TGAC_v2_gene5523 Tp57577_TGAC_v2_gene1307 Tp57577_TGAC_v2_gene33815 Tp57577_TGAC_v2_gene27917
